EMBL GEMs Aquimonas voraii DSM 16957: Aromatic Compound degradation
Organism: Aquimonas voraii DSM 16957
9 reactions and 2 genes.
The model file names no subsystems; reactions are grouped by the subsystem or pathway that their identifiers have in BiGG, VMH, KEGG or MetaCyc, so a group may be only a fragment of its pathway.

reaction | equation | compartment | EC | gene rule | PMID
BZDH: Benzaldehyde dehydrogenase | H2O + NAD+ + Benzaldehyde -> 2 H+ + NADH + Benzoate | cytosol | 1.2.1.29 | WP_091239453.1 | -
SUCBZT1: Succinyl:benzoate CoA transferase | 4 H+ + Succinyl-CoA + Benzoate <-> Succinate + Benzoyl-CoA | cytosol | - | WP_091240778.1 | -
BSCT: Benzoylsuccinyl-CoA thiolase | CoA + 4 H+ + O-Succinylbenzoyl-CoA <-> Succinyl-CoA + Benzoyl-CoA | cytosol | - | - | -
BZSCT: Benzylsuccinate CoA-transferase | Succinyl-CoA + Benzylsuccinate <-> Succinate + Benzylsuccinyl-CoA | cytosol | 2.8.3.15 | - | -
BZSCD: Benzylsuccinyl-CoA dehydrogenase | FADH2 + E-Phenylitaconyl-CoA -> FAD + Benzylsuccinyl-CoA | cytosol | - | - | -
BZSS: Benzylsuccinate synthase | Fumarate + Toluene <-> Benzylsuccinate | cytosol | 4.1.99.11 | - | -
PICH: Phenylitaconyl-CoA hydratase | H2O + E-Phenylitaconyl-CoA <-> (Hydroxymethylphenyl)succinyl-CoA | cytosol | 4.2.1.- | - | -
HMPSCD: 2-[hydroxy(phenyl)methyl]-succinyl-CoA dehydrogenase | NAD+ + (Hydroxymethylphenyl)succinyl-CoA <-> H+ + NADH + O-Succinylbenzoyl-CoA | cytosol | - | - | -
VNDH_2: VNDH 2 | H2O + NAD+ + 4-Hydroxybenzaldehyde -> 4-Hydroxybenzoate + 2 H+ + NADH | cytosol | 1.2.1.64 | WP_091239453.1 | -